Glycine, serine and threonine metabolism in Prevotella buccae (metagenomic species pangenome msp_0616)
Subsystem of Gut microbiome atlas model msp_0616, a genome-scale metabolic model of Prevotella buccae (metagenomic species pangenome msp_0616). It holds 22 reactions.
The model file names no subsystems; reactions are grouped by the subsystem or pathway that their identifiers have in BiGG, VMH, KEGG or MetaCyc, so a group may be only a fragment of its pathway.

1. ATP:L-aspartate 4-phosphotransferase, EC 2.7.2.4
   ATP + L-Aspartate + H+ ⇌ ADP + 4-Phospho-L-aspartate  (cytosol)

2. L-Aspartate-4-semialdehyde:NADP+ oxidoreductase (phosphorylating), EC 1.2.1.11
   NADP + Phosphate + L-Aspartate4-semialdehyde ⇌ NADPH + 4-Phospho-L-aspartate  (cytosol)

3. L-O-Phosphoserine phosphohydrolase, EC 3.1.3.3
   H2O + phosphoserine → Phosphate + L-Serine + H+  (cytosol)

4. L-serine ammonia-lyase, EC 4.2.1.13, 4.3.1.15, 4.3.1.17, 4.3.1.19
   L-Serine → NH3 + Pyruvate  (cytosol)

5. L-Serine:pyruvate aminotransferase, EC 2.6.1.51
   Pyruvate + L-Serine ⇌ L-Alanine + Hydroxypyruvate  (cytosol)

6. L-Serine:glyoxylate aminotransferase, EC 2.6.1.45
   Glyoxalate + L-Serine ⇌ Glycine + Hydroxypyruvate  (cytosol)

7. L-Threonine acetaldehyde-lyase, EC 4.1.2.5
   Glycine + Acetaldehyde → L-Threonine  (cytosol)

8. L-threonine ammonia-lyase, EC 4.3.1.19
   L-Threonine → NH3 + 2-Oxobutyrate  (cytosol)

9. 5,10-Methylenetetrahydrofolate:glycine hydroxymethyltransferase, EC 2.1.2.1
   H2O + Glycine + 5-10-Methylenetetrahydrofolate ⇌ L-Serine + Tetrahydrofolate  (cytosol)

10. L-Serine hydro-lyase (adding indoleglycerol-phosphate), EC 4.2.1.20
   L-Serine + Indoleglycerol phosphate → H2O + L-Tryptophan + Glyceraldehyde3-phosphate  (cytosol)

11. CDPdiacylglycerol:L-serine 3-O-phosphatidyltransferase, EC 2.7.8.8
   L-Serine + CDP-diacylglycerol → CMP + H+ + ps_BS  (cytosol)

12. S-aminomethyldihydrolipoylprotein:(6S)-tetrahydrofolate, EC 2.1.2.10
   Tetrahydrofolate + S-Aminomethyldihydrolipoylprotein ⇌ NH3 + 5-10-Methylenetetrahydrofolate + Dihydrolipolprotein  (cytosol)

13. dihydrolipoylprotein:NAD+ oxidoreductase, EC 1.8.1.4
   NAD + Dihydrolipolprotein ⇌ NADH + H+ + Lipoylprotein  (cytosol)

14. glycine:lipoylprotein oxidoreductase (decarboxylating and, EC 1.4.4.2
   Glycine + H+ + Lipoylprotein → CO2 + S-Aminomethyldihydrolipoylprotein  (cytosol)

15. O-Phospho-L-homoserine phospho-lyase (adding water), EC 4.2.3.1, 4.2.99.2
   H2O + O-Phospho-L-homoserine → Phosphate + H+ + L-Threonine  (cytosol)

16. L-Homoserine:NAD+ oxidoreductase, EC 1.1.1.3
   NADH + H+ + L-Aspartate4-semialdehyde → NAD + L-Homoserine  (cytosol)

17. L-Homoserine:NADP+ oxidoreductase, EC 1.1.1.3
   NADPH + H+ + L-Aspartate4-semialdehyde → NADP + L-Homoserine  (cytosol)

18. L-Allothreonine acetaldehyde-lyase, EC 4.1.2.5
   L-Allothreonine → Glycine + Acetaldehyde  (cytosol)

19. 3-Phospho-D-glycerate:NAD+ 2-oxidoreductase, EC 1.1.1.95
   NADH + H+ + 3-Phosphonooxypyruvate → NAD + 3-Phosphoglycerate  (cytosol)

20. 3-Phosphoserine:2-oxoglutarate aminotransferase, EC 2.6.1.52
   2-Oxoglutarate + phosphoserine ⇌ L-Glutamate + 3-Phosphonooxypyruvate  (cytosol)

21. L-2,4-diaminobutyrate:2-oxoglutarate 4-aminotransferase, EC 2.6.1.76
   L-Glutamate + L-Aspartate4-semialdehyde ⇌ 2-Oxoglutarate + L-2,4-Diaminobutyrate  (cytosol)

22. L-2,4-diaminobutanoate carboxy-lyase, EC 4.1.1.86
   H+ + L-2,4-Diaminobutyrate → CO2 + 1,3-Propanediamine  (cytosol)